Hydrogen sulfide biosynthesis in Chitinimonas taiwanensis DSM 18899

Class: Sulfur metabolism. Proteins placed by automatic annotation (unreviewed entries).

Sub-pathway: sulfite from sulfate
Step 1 of 3: sulfate adenylyltransferase (EC 2.7.7.4). Genes: cysN (SAMN02745887_02475, A0A1K2HL37)
  sulfate + ATP + H(+) = adenosine 5'-phosphosulfate + diphosphate [RHEA:18133]
